One subsystem of AGORA2 Escherichia sp 3 2 53FAA, a genome-scale metabolic model of Escherichia sp 3 2 53FAA, version 2.01: 25 reactions and 47 genes.

1. aldehyde dehydrogenase (aminoacetaldehyde, nad[c]), EC 1.2.1.3
   Aminoacetaldehyde + Water + Nicotinamide adenine dinucleotide ⇌ Glycine + 2 proton + Nicotinamide adenine dinucleotide - reduced  (cytosol)
   Genes: 469598.5.peg.4392

2. acetaldehyde dehydrogenase (acetylating), EC 1.2.1.10
   Acetaldehyde + Coenzyme A + Nicotinamide adenine dinucleotide ⇌ Acetyl-CoA + proton + Nicotinamide adenine dinucleotide - reduced  (cytosol)
   Genes: 469598.5.peg.2364

3. Acetyl-CoA:carbon-dioxide ligase (ADP-forming), EC 6.4.1.2
   Acetyl-CoA + Carboxybiotin-carboxyl-carrier protein → Holocarboxylase (biotin covalent bound to Lys residue of apoC) + Malonyl-CoA  (cytosol)
   Genes: 469598.5.peg.2911 and 469598.5.peg.3975

4. Pyruvate-flavodoxin oxidoreductase (EC 1.2.7.-), EC 1.2.7.1
   Acetyl-CoA + Carbon dioxide + Reduced ferredoxin ⇌ Coenzyme A + Oxidized ferredoxin + proton + Pyruvate  (cytosol)
   Genes: 469598.5.peg.2526

5. D-Lactate Dehydrogenase, EC 1.1.1.28
   D-lactate + Nicotinamide adenine dinucleotide ⇌ proton + Nicotinamide adenine dinucleotide - reduced + Pyruvate  (cytosol)
   Genes: 469598.5.peg.2530 or 469598.5.peg.2720

6. pyruvate formate lyase, EC 2.3.1.54
   Coenzyme A + Pyruvate → Acetyl-CoA + Formate  (cytosol)
   Genes: 469598.5.peg.1096 or (469598.5.peg.193 and 469598.5.peg.194) or 469598.5.peg.3192 or (469598.5.peg.4017 and 469598.5.peg.4018) or (469598.5.peg.4700 and 469598.5.peg.4701) or (469598.5.peg.90 and 469598.5.peg.91)

7. phosphotransacetylase, EC 2.3.1.8
   Acetyl-CoA + hydrogenphosphate ⇌ Acetyl phosphate + Coenzyme A  (cytosol)
   Genes: 469598.5.peg.2892

8. acetate kinase, EC 2.7.2.1
   Acetate + ATP ⇌ Acetyl phosphate + ADP  (cytosol)
   Genes: 469598.5.peg.1095 or 469598.5.peg.2891 or 469598.5.peg.4024

9. acylphosphatase (2), EC 3.6.1.7
   Acetyl phosphate + Water → Acetate + proton + hydrogenphosphate  (cytosol)
   Genes: 469598.5.peg.28

10. Formate-hydrogen lyase, EC 1.2.1.2, 1.12.1.2
   Formate + proton → Carbon dioxide + Hydrogen  (cytosol)

11. pyruvate oxidase, EC 1.2.2.2
   Water + Pyruvate + Ubiquinone-8 → Acetate + Carbon dioxide + Ubiquinol-8  (cytosol)
   Genes: 469598.5.peg.144

12. 2-Oxogluterate synthase, EC 1.2.4.2, 1.8.1.4, 2.3.1.61
   Carbon dioxide + Nicotinamide adenine dinucleotide - reduced + Succinyl-CoA → 2-Oxoglutarate + Coenzyme A + Nicotinamide adenine dinucleotide  (cytosol)
   Genes: (469598.5.peg.289 and 469598.5.peg.290) or (469598.5.peg.3344 and 469598.5.peg.3345 and 469598.5.peg.3346)

13. alcohol dehydrogenase (glycerol), EC 1.1.1.1
   D-Glyceraldehyde + proton + Nicotinamide adenine dinucleotide - reduced ⇌ Glycerol + Nicotinamide adenine dinucleotide  (cytosol)
   Genes: (469598.5.peg.1776 and 469598.5.peg.4394) or 469598.5.peg.2364 or 469598.5.peg.331 or 469598.5.peg.3547 or 469598.5.peg.4045 or (469598.5.peg.4620 and 469598.5.peg.971) or 469598.5.peg.641

14. Lactaldehyde Dehydrogenase, EC 1.2.1.22
   Water + (S)-lactaldehyde + Nicotinamide adenine dinucleotide → 2 proton + L-lactate + Nicotinamide adenine dinucleotide - reduced  (cytosol)
   Genes: 469598.5.peg.2544 or 469598.5.peg.4030

15. L-Lactate dehydrogenase, irreversible
   2 Ferricytochrome c + L-lactate → 2 Ferrocytochrome C + 2 proton + Pyruvate  (cytosol)
   Genes: 469598.5.peg.4410

16. L-Lactate dehydrogenase (ubiquinone), EC 1.1.2.3
   L-lactate + Ubiquinone-8 → Pyruvate + Ubiquinol-8  (cytosol)
   Genes: 469598.5.peg.4410

17. L-Lactate dehydrogenase (menaquinone), EC 1.1.2.3
   L-lactate + Menaquinone 8 → Menaquinol 8 + Pyruvate  (cytosol)
   Genes: 469598.5.peg.4410

18. Malic Enzyme (NADP), EC 1.1.1.40
   L-malate + Nicotinamide adenine dinucleotide phosphate → Carbon dioxide + Nicotinamide adenine dinucleotide phosphate - reduced + Pyruvate  (cytosol)
   Genes: 469598.5.peg.3084

19. phosphoenolpyruvate carboxylase, reversible, EC 4.1.1.31
   proton + Oxaloacetate + hydrogenphosphate ⇌ Carbon dioxide + Water + Phosphoenolpyruvate  (cytosol)
   Genes: 469598.5.peg.4705

20. Dihydroxyacetone phosphotransferase, EC 2.7.1.121
   glycerone + Phosphoenolpyruvate → Dihydroxyacetone phosphate + Pyruvate  (cytosol)
   Genes: 469598.5.peg.2322 and 469598.5.peg.2323 and 469598.5.peg.2324

21. Methylglyoxal Synthase, EC 4.2.3.3
   Dihydroxyacetone phosphate → methylglyoxal + hydrogenphosphate  (cytosol)
   Genes: 469598.5.peg.34

22. Lactoylglutathione Lyase, EC 4.4.1.5
   Reduced glutathione + methylglyoxal → (R)-S-lactoylglutathionate(1-)  (cytosol)
   Genes: 469598.5.peg.1910

23. Hydroxyacylglutathione Hydrolase, EC 3.1.2.6
   Water + (R)-S-lactoylglutathionate(1-) → Reduced glutathione + proton + D-lactate  (cytosol)
   Genes: 469598.5.peg.753

24. D-Lactate dehydrogenase irreversible, EC 1.1.2.4, 1.1.2.5
   2 Ferricytochrome c + D-lactate → 2 Ferrocytochrome C + 2 proton + Pyruvate  (cytosol)
   Genes: 469598.5.peg.2530 or 469598.5.peg.2720

25. D-lactate dehydrogenase, EC 1.1.2.4
   D-lactate + Ubiquinone-8 → Pyruvate + Ubiquinol-8  (cytosol)
   Genes: 469598.5.peg.2530 or 469598.5.peg.2720

Subsystem: Pyruvate metabolism